# Ethylbenzene degradation - Paracoccus yeei
KEGG pathway pye00642
Organism: Paracoccus yeei (Prokaryotes > Bacteria > Alphaproteobacteria > Paracoccus)
Genes are placed on KEGG's reference pathway by orthology. The organism may not use every step.
Class: Metabolism > Xenobiotics biodegradation and metabolism

[Reactions]
  Ethylbenzene => Styrene. Ethylbenzene <=> Styrene + 2 H+ (R05424, EC 1.14.12.12). Catalysed by naphthalene 1,2-dioxygenase ferredoxin reductase component: A6J80_03590.
  Ethylbenzene => (S)-1-Phenylethanol. Ethylbenzene + Oxygen + NADH + H+ <=> (S)-1-Phenylethanol + NAD+ + H2O (R05425, EC 1.14.12.12). Catalysed by naphthalene 1,2-dioxygenase ferredoxin reductase component: A6J80_03590.
  Acetophenone => 2-Hydroxyacetophenone. 2 Acetophenone + Oxygen <=> 2 2-Hydroxyacetophenone (R05427, EC 1.14.12.12). Catalysed by naphthalene 1,2-dioxygenase ferredoxin reductase component: A6J80_03590.
  (S)-1-Phenylethanol => Acetophenone. (S)-1-Phenylethanol + Oxygen + NADH + H+ <=> Acetophenone + NAD+ + 2 H2O (R05426, EC 1.14.12.12). Catalysed by naphthalene 1,2-dioxygenase ferredoxin reductase component: A6J80_03590.
